Organism: Lolium perenne
Source: MapMan bin assignment (PLAZA 5.0)

Class-CCD1 cleavage dioxygenase (1):
V3.Lp_chr5_0G590

Class-CCD4 cleavage dioxygenase (2):
V3.Lp_chr6_0G14136, V3.Lp_chr1_0G418

Zaxinone synthase (3):
V3.Lp_chr2_0G21042, V3.Lp_chr5_0G13750, V3.Lp_chr5_0G11254

MapMan bin: Secondary metabolism > terpenoids > carotenoid biosynthesis > apocarotenoids
Identifier: 9.1.6.3
Parent bin: Secondary metabolism > terpenoids > carotenoid biosynthesis
Child terms with annotated genes: Secondary metabolism > terpenoids > carotenoid biosynthesis > apocarotenoids > class-CCD1 carotenoid cleavage dioxygenase (1); Secondary metabolism > terpenoids > carotenoid biosynthesis > apocarotenoids > class-CCD4 carotenoid cleavage dioxygenase (2); Secondary metabolism > terpenoids > carotenoid biosynthesis > apocarotenoids > zaxinone synthase (ZAS) (3)
